Organism: Methanofollis tationis. Proteins placed by automatic annotation (unreviewed entries).

Sub-pathway: (R,R)-butane-2,3-diol from pyruvate
Step 2 of 3: acetolactate decarboxylase (EC 4.1.1.5). Genes: budA (HWN36_05525, A0A7K4HNN9)
  (2S)-2-acetolactate + H(+) = (R)-acetoin + CO2 [RHEA:21580]

Pathway: (R,R)-butane-2,3-diol biosynthesis (polyol metabolism) in Methanofollis tationis.
